One subsystem of EMBL GEMs Loktanella hongkongensis DSM 17492, a genome-scale metabolic model of Loktanella hongkongensis DSM 17492: 6 reactions and 9 genes.
The model file names no subsystems; reactions are grouped by the subsystem or pathway that their identifiers have in BiGG, VMH, KEGG or MetaCyc, so a group may be only a fragment of its pathway.

1. Isocitrate lyase, EC 4.1.3.1
   Isocitrate => Glyoxylate + Succinate  (cytosol)
   Genes: WP_017929780.1

2. Malate synthase, EC 2.3.3.9
   Acetyl-CoA + Glyoxylate + H2O => CoA + H+ + L-Malate  (cytosol)
   Genes: WP_017927347.1 or WP_081610641.1

3. Malic enzyme (NADP), EC 1.1.1.40
   L-Malate + NADP+ => CO2 + NADPH + Pyruvate  (cytosol)
   Genes: WP_017927820.1 or WP_017928223.1

4. Inorganic diphosphatase, EC 3.6.1.1
   H2O + Diphosphate => H+ + 2 Phosphate  (cytosol)
   Genes: WP_017927112.1 or WP_017927412.1 or WP_017928950.1

5. Inorganic triphosphatase, EC 3.6.1.25
   H2O + Inorganic triphosphate => H+ + Phosphate + Diphosphate  (cytosol)
   Genes: WP_017927112.1 or WP_017927412.1

6. Phosphoenolpyruvate carboxykinase, EC 4.1.1.49
   ATP + Oxaloacetate => ADP + CO2 + Phosphoenolpyruvate  (cytosol)
   Genes: WP_017928864.1

Genes: WP_017929780.1, WP_017927347.1, WP_081610641.1, WP_017927820.1, WP_017928223.1, WP_017927112.1, WP_017927412.1, WP_017928950.1, WP_017928864.1

Subsystem: Anaplerotic Reactions